RNA biosynthesis > RNA polymerase II-dependent transcription > transcription elongation > PAF1C transcription initiation and elongation complex > component CDC73/PHP
Sequoiadendron giganteum, MapMan bin assignment (PLAZA 5.0)

Identifier: 15.3.5.1.5
Parent bin: RNA biosynthesis > RNA polymerase II-dependent transcription > transcription elongation > PAF1C transcription initiation and elongation complex

Genes assigned to this bin (1):
- SEGI_38182
